One subsystem of EMBL GEMs Myroides profundi D25, a genome-scale metabolic model of Myroides profundi D25: 3 reactions and 3 genes.
The model file names no subsystems; reactions are grouped by the subsystem or pathway that their identifiers have in BiGG, VMH, KEGG or MetaCyc, so a group may be only a fragment of its pathway.

reaction | equation | compartment | EC | gene rule | PMID
Glycine C acetyltransferase  irreversible | L-2-Amino-3-oxobutanoate + CoA → Acetyl-CoA + Glycine | cytosol | 2.3.1.37 | WP_006259877.1 | -
L-allo-Threonine Aldolase | L-Allo-threonine → Acetaldehyde + Glycine | cytosol | 4.1.2.5 | WP_006259129.1 | -
Threonine aldolase | L-Threonine → Acetaldehyde + Glycine | cytosol | 4.1.2.5 | WP_006259129.1 or WP_041891777.1 | -

Subsystem: Glycine, serine, alanine, and threonine metabolism